Entner-Doudoroff pathway II (non-phosphorylative) in Corynebacterium pseudopelargi
Subsystem of Corynebacterium-Pseudopelargi (paromita98/RECONSTRUCTION-OF-GENOME-SCALE-METABOLIC-MODEL), a genome-scale metabolic model of Corynebacterium pseudopelargi. It holds 10 reactions and 2 genes.

1. 2-phospho-D-glycerate hydro-lyase (phosphoenolpyruvate-forming) (rxn00459_c0), EC 4.2.1.11
   2-Phospho-D-glycerate <-> H2O + Phosphoenolpyruvate  (cytosol)
   Genes: NZ_CP033898_1_1588086_1586815
   KEGG R00658; MetaNetX MNXR97932

2. ATP:pyruvate 2-O-phosphotransferase (rxn00148_c0), EC 2.7.1.40
   H+ + ADP + Phosphoenolpyruvate -> Pyruvate + ATP  (cytosol)
   Genes: NZ_CP033898_1_867571_868974
   KEGG R00200; MetaNetX MNXR103371

3. GTP:pyruvate 2-O-phosphotransferase (rxn00304_c0), EC 2.7.1.40
   H+ + Phosphoenolpyruvate + GDP -> Pyruvate + GTP  (cytosol)
   Genes: NZ_CP033898_1_867571_868974
   KEGG R00430; MetaNetX MNXR100460

4. CTP:pyruvate 2-O-phosphotransferase (rxn00411_c0), EC 2.7.1.40
   H+ + Phosphoenolpyruvate + CDP -> Pyruvate + CTP  (cytosol)
   Genes: NZ_CP033898_1_867571_868974
   KEGG R00572; MetaNetX MNXR103373

5. UTP:pyruvate 2-O-phosphotransferase (rxn00460_c0), EC 2.7.1.40
   H+ + UDP + Phosphoenolpyruvate -> Pyruvate + UTP  (cytosol)
   Genes: NZ_CP033898_1_867571_868974
   KEGG R00659; MetaNetX MNXR103372

6. ITP:pyruvate 2-O-phosphotransferase (rxn00517_c0), EC 2.7.1.40
   H+ + Phosphoenolpyruvate + IDP -> Pyruvate + ITP  (cytosol)
   Genes: NZ_CP033898_1_867571_868974
   KEGG R00724; MetaNetX MNXR103374

7. dATP:pyruvate 2-O-phosphotransferase (rxn00840_c0), EC 2.7.1.40
   H+ + Phosphoenolpyruvate + dADP -> Pyruvate + dATP  (cytosol)
   Genes: NZ_CP033898_1_867571_868974
   KEGG R01138; MetaNetX MNXR97145

8. dGTP:pyruvate 2-O-phosphotransferase (rxn01354_c0), EC 2.7.1.40
   H+ + Phosphoenolpyruvate + dGDP -> Pyruvate + dGTP  (cytosol)
   Genes: NZ_CP033898_1_867571_868974
   KEGG R01858; MetaNetX MNXR95613

9. NTP:pyruvate O2-phosphotransferase (rxn01667_c0), EC 2.7.1.40
   H+ + Phosphoenolpyruvate + NDP -> Pyruvate + NTP  (cytosol)
   Genes: NZ_CP033898_1_867571_868974
   KEGG R02320; MetaNetX MNXR107441

10. 3-Phospho-D-erythronate hydro-lyase (rxn02936_c0), EC 4.2.1.11
   3-Phospho-D-erythronate <-> H2O + Phosphoenol-4-deoxy-3-tetrulosonate  (cytosol)
   Genes: NZ_CP033898_1_1588086_1586815
   KEGG R04206; MetaNetX MNXR108733